# Cell cycle organisation > mitosis and meiosis > meiotic recombination > meiotic crossover > class II interference-insensitive crossover pathway > Holliday junction resolvase (SEND1)

Organism: Actinidia chinensis
Source: MapMan bin assignment (PLAZA 5.0)

Genes assigned to this bin (2):
- Actinidia32867
- Actinidia34104

Identifier: 13.3.5.5.2.4
Parent bin: Cell cycle organisation > mitosis and meiosis > meiotic recombination > meiotic crossover > class II interference-insensitive crossover pathway
